Pyrimidine salvage in Fermentimonas caenicola

Genome GCA_000953535.1 (Bacteroidota); 7 of 11 orthologous groups present.

- Cdd, Cytidine deaminase (COG0295; EC 3.5.4.5): ING2E5B_0387 (CEA15156.1, 160 aa)
  (1) cytidine + H2O + H(+) = uridine + NH4(+). (2) 2'-deoxycytidine + H2O + H(+) = 2'-deoxyuridine + NH4(+)
- SsnA, Cytosine deaminase (COG0402; EC 3.5.4.1): ING2E5B_1870 (CEA16608.1, 413 aa)
  cytosine + H2O + H(+) = uracil + NH4(+)
- Upp, Uracil phosphoribosyltransferase (COG0035; EC 2.4.2.9): ING2E5B_2092 (CEA16821.1, 219 aa)
  UMP + diphosphate = 5-phospho-alpha-D-ribose 1-diphosphate + uracil
- Udk, Uridine kinase (COG0572; EC 2.7.1.48): ING2E5B_1529 (CEA16277.1, 555 aa)
  (1) uridine + ATP = UMP + ADP + H(+). (2) cytidine + ATP = CMP + ADP + H(+)
- NrdA, Ribonucleotide reductase alpha subunit (COG0209; EC 1.17.4.1): ING2E5B_0778 (CEA15544.1, 865 aa)
  a 2'-deoxyribonucleoside 5'-diphosphate + [thioredoxin]-disulfide + H2O = a ribonucleoside 5'-diphosphate + [thioredoxin]-dithiol
- Udp, Uridine phosphorylase (COG2820; EC 2.4.2.3): ING2E5B_1040 (CEA15793.1, 258 aa), ING2E5B_1912 (CEA16649.1, 288 aa)
  uridine + phosphate = alpha-D-ribose 1-phosphate + uracil
- URH1, Pyrimidine-specific ribonucleoside hydrolase (COG1957; EC 3.2.2.8): ING2E5B_0096 (CEA14777.1, 325 aa)
  a pyrimidine ribonucleoside + H2O = a pyrimidine nucleobase + D-ribose
Not found in this genome: PyrR (COG2065), DeoA (COG0213), NrdB (COG0208), Tdk (COG1435)
